beta-Lactam resistance - Streptomyces prasinus
KEGG pathway spra01501
Organism: Streptomyces prasinus (Prokaryotes > Bacteria > Actinomycetota > Streptomyces)
The steps and any description are KEGG's general ones. This genome's genes are matched to them by orthology.
Class: Human Diseases > Drug resistance: antimicrobial

## Interactions and regulation (reference wiring, genes placed by orthology)
  Key: -> activation, -| inhibition, => induced expression, =| repressed expression, --- binding, -+- dissociation, ..> indirect effect, -/- lost interaction, ... state change.
  bla/CP972_18765 [penP] -| beta-Lactam antibiotics
  beta-Lactam antibiotics -| CP972_22915 [mrcA]; mrdA; CP972_09590 [ftsI]
  beta-Lactam antibiotics -> CP972_23220 [oppA] group (CP972_23220 [oppA], CP972_23245 [oppA], CP972_23225 [oppB], CP972_23250 [oppB], CP972_23230 [oppC], CP972_23255 [oppC], CP972_23235 [oppD], CP972_23260 [oppD], CP972_23240 [oppF], CP972_23265 [oppF]) (indirect effect)
  beta-Lactam antibiotics -> CP972_20855 [blaR1]
  CP972_23220 [oppA] group -> CP972_13135 [nagZ]/CP972_27235 [nagZ]/CP972_31790 [nagZ] (indirect effect)

## Genes
  CP972_13135: glycoside hydrolase family 3 protein [K01207; EC 3.2.1.52]
  CP972_27235: glycoside hydrolase family 3 protein [K01207; EC 3.2.1.52]
  CP972_31790: glycoside hydrolase family 3 protein [K01207; EC 3.2.1.52]
  CP972_23220: ABC transporter substrate-binding protein [K15580]
  CP972_23245: ABC transporter substrate-binding protein [K15580]
  CP972_23225: ABC transporter permease [K15581]
  CP972_23250: ABC transporter permease [K15581]
  CP972_23230: ABC transporter permease [K15582]
  CP972_23255: ABC transporter permease [K15582]
  CP972_23235: ABC transporter ATP-binding protein [K15583]
  CP972_23260: ABC transporter ATP-binding protein [K15583]
  CP972_23240: dipeptide ABC transporter ATP-binding protein [K10823]
  CP972_23265: dipeptide ABC transporter ATP-binding protein [K10823]
  CP972_20855: M56 family peptidase [K02172]
  CP972_18765: serine hydrolase [K17836; EC 3.5.2.6]
  bla (CP972_21655): class A beta-lactamase [K17836; EC 3.5.2.6]
  CP972_22915: penicillin-binding protein [K05366; EC 2.4.99.28, 3.4.16.4]
  mrdA (CP972_12380): penicillin-binding protein 2 [K05515; EC 3.4.16.4]
  CP972_09590: penicillin-binding protein 2 [K03587; EC 3.4.16.4]
